A KEGG organism pathway
Organism: Aeromonas sp. 2692-1 (Prokaryotes > Bacteria > other Gammaproteobacteria > Aeromonas)
The steps and any description are KEGG's general ones. This genome's genes are matched to them by orthology.

[Reaction sequence 1 (genes listed for only part of it)]
Step 1: Sulfur-carrier protein => Adenylyl-[sulfur-carrier protein]. Sulfur-carrier protein + ATP <=> Adenylyl-[sulfur-carrier protein] + Diphosphate (R07459, EC 2.7.7.73). Catalysed by sulfur carrier protein ThiS adenylyltransferase: E5E97_06470.
Step 2: Adenylyl-[sulfur-carrier protein] => Thiocarboxy-[sulfur-carrier protein]. [Enzyme]-S-sulfanylcysteine + Adenylyl-[sulfur-carrier protein] + Reduced acceptor <=> AMP + Thiocarboxy-[sulfur-carrier protein] + [Enzyme]-cysteine + Acceptor (R07461, EC 2.8.1.4). Catalysed by tRNA uracil 4-sulfurtransferase: thiI (E5E97_13685).
Step 3: New starting compound: L-Tyrosine => Iminoglycine. L-Tyrosine + S-Adenosyl-L-methionine + Reduced acceptor <=> Iminoglycine + 4-Cresol + 5'-Deoxyadenosine + L-Methionine + Acceptor (R10246, EC 4.1.99.19). Catalysed by 2-iminoacetate synthase: thiH (E5E97_06485).
Step 4: 1-Deoxy-D-xylulose 5-phosphate + Iminoglycine + Thiocarboxy-[sulfur-carrier protein] => 2-[(2R,5Z)-2-Carboxy-4-methylthiazol-5(2H)-ylidene]ethyl phosphate. 1-Deoxy-D-xylulose 5-phosphate + Iminoglycine + Thiocarboxy-[sulfur-carrier protein] <=> 2-[(2R,5Z)-2-Carboxy-4-methylthiazol-5(2H)-ylidene]ethyl phosphate + Sulfur-carrier protein + 2 H2O (R10247, EC 2.8.1.10). Catalysed by thiazole synthase: E5E97_06480.
Step 5: 2-[(2R,5Z)-2-Carboxy-4-methylthiazol-5(2H)-ylidene]ethyl phosphate => 2-(2-Carboxy-4-methylthiazol-5-yl)ethyl phosphate. Reaction R09977. No gene is listed for this step.
Step 6: New starting compound: Aminoimidazole ribotide => 4-Amino-2-methyl-5-(phosphooxymethyl)pyrimidine. Aminoimidazole ribotide + S-Adenosyl-L-methionine <=> 4-Amino-2-methyl-5-(phosphooxymethyl)pyrimidine + 5'-Deoxyadenosine + L-Methionine + Formate + CO (R03472, EC 4.1.99.17). Catalysed by phosphomethylpyrimidine synthase: thiC (E5E97_06460).
Step 7: 4-Amino-2-methyl-5-(phosphooxymethyl)pyrimidine => 4-Amino-5-hydroxymethyl-2-methylpyrimidine diphosphate. ATP + 4-Amino-2-methyl-5-(phosphooxymethyl)pyrimidine <=> ADP + 4-Amino-5-hydroxymethyl-2-methylpyrimidine diphosphate (R04509, EC 2.7.4.7). Catalysed by hydroxymethylpyrimidine kinase / phosphomethylpyrimidine kinase / thiamine-phosphate diphosphorylase: thiE (E5E97_06465).
Step 8: 4-Amino-5-hydroxymethyl-2-methylpyrimidine diphosphate + 2-(2-Carboxy-4-methylthiazol-5-yl)ethyl phosphate => Thiamin monophosphate. 4-Amino-5-hydroxymethyl-2-methylpyrimidine diphosphate + 2-(2-Carboxy-4-methylthiazol-5-yl)ethyl phosphate <=> Thiamin monophosphate + Diphosphate + CO2 (R10712, EC 2.5.1.3). Catalysed by hydroxymethylpyrimidine kinase / phosphomethylpyrimidine kinase / thiamine-phosphate diphosphorylase: thiE.
Step 9: Thiamin monophosphate => Thiamin diphosphate. ATP + Thiamin monophosphate <=> ADP + Thiamin diphosphate (R00617, EC 2.7.4.16). Catalysed by thiamine-monophosphate kinase: thiL (E5E97_22580).

[Reaction sequence 2 (genes listed for only part of it)]
Step 1: 5-(2-Hydroxyethyl)-4-methylthiazole => 4-Methyl-5-(2-phosphooxyethyl)thiazole. Reaction R04448. No gene is listed for this step.
Step 2: New starting compound: 4-Amino-5-hydroxymethyl-2-methylpyrimidine => 4-Amino-2-methyl-5-(phosphooxymethyl)pyrimidine. ATP + 4-Amino-5-hydroxymethyl-2-methylpyrimidine <=> ADP + 4-Amino-2-methyl-5-(phosphooxymethyl)pyrimidine (R03471, EC 2.7.1.49). Catalysed by hydroxymethylpyrimidine kinase / phosphomethylpyrimidine kinase / thiamine-phosphate diphosphorylase: thiE.
Step 3: 4-Amino-2-methyl-5-(phosphooxymethyl)pyrimidine => 4-Amino-5-hydroxymethyl-2-methylpyrimidine diphosphate. Reaction R04509 (thiE), as in step 7 of reaction sequence 1.
Step 4: 4-Amino-5-hydroxymethyl-2-methylpyrimidine diphosphate + 4-Methyl-5-(2-phosphooxyethyl)thiazole => Thiamin monophosphate. 4-Amino-5-hydroxymethyl-2-methylpyrimidine diphosphate + 4-Methyl-5-(2-phosphooxyethyl)thiazole <=> Diphosphate + Thiamin monophosphate (R03223, EC 2.5.1.3). Catalysed by hydroxymethylpyrimidine kinase / phosphomethylpyrimidine kinase / thiamine-phosphate diphosphorylase: thiE.

[Further reactions]
* Thiamin monophosphate => Thiamine. Thiamin monophosphate + H2O <=> Thiamine + Orthophosphate (R02135, EC 3.1.3.1, 3.1.3.100). Catalysed by alkaline phosphatase: E5E97_19320, E5E97_19325; ribosome biogenesis GTPase / thiamine phosphate phosphatase: rsgA (E5E97_23255).
* Thiamin diphosphate => Thiamin monophosphate. Thiamin diphosphate + H2O <=> Thiamin monophosphate + Orthophosphate (R00615, EC 3.6.1.-). Catalysed by ribosome biogenesis GTPase / thiamine phosphate phosphatase: rsgA.
* Thiamin diphosphate => Thiamin triphosphate. Thiamin diphosphate + ADP <=> Thiamin triphosphate + AMP (R11319, EC 2.7.4.3). Catalysed by adenylate kinase: E5E97_17715.
* Thiamine => Thiamin monophosphate. ATP + Thiamine <=> ADP + Thiamin monophosphate (R02134, EC 2.7.1.89). Catalysed by thiamine kinase: E5E97_18295.
* D-Glyceraldehyde 3-phosphate + Pyruvate => 1-Deoxy-D-xylulose 5-phosphate. Pyruvate + D-Glyceraldehyde 3-phosphate <=> 1-Deoxy-D-xylulose 5-phosphate + CO2 (R05636, EC 2.2.1.7). Catalysed by 1-deoxy-D-xylulose-5-phosphate synthase: E5E97_22550.
* [Enzyme]-cysteine + L-Cysteine => [Enzyme]-S-sulfanylcysteine. [Enzyme]-cysteine + L-Cysteine <=> [Enzyme]-S-sulfanylcysteine + L-Alanine (R07460, EC 2.8.1.7). Catalysed by cysteine desulfurase: E5E97_13955.

This pathway is Thiamine metabolism - Aeromonas sp. 2692-1.
KEGG pathway aej00730
Class: Metabolism > Metabolism of cofactors and vitamins

[Modules complete in this genome]
* Thiamine biosynthesis, prokaryotes, AIR (+ DXP/tyrosine) => TMP/TPP (M00127)
